Coenzyme A biosynthesis in Janthinobacterium psychrotolerans

Class: Cofactor biosynthesis. Proteins placed by automatic annotation (unreviewed entries).

Sub-pathway: CoA from (R)-pantothenate
Step 1 of 5: pantothenate kinase (EC 2.7.1.33). Genes: coaX (ASR47_100838, A0A1A7C3V1)
  (R)-pantothenate + ATP = (R)-4'-phosphopantothenate + ADP + H(+) [RHEA:16373]
Step 3 of 5: phosphopantothenoylcysteine decarboxylase (EC 4.1.1.36); phosphopantothenate--cysteine ligase (CTP) (EC 6.3.2.5). Genes: coaBC (ASR47_10178, A0A1A7C859)
  N-[(R)-4-phosphopantothenoyl]-L-cysteine + H(+) = (R)-4'-phosphopantetheine + CO2 [RHEA:16793]
  (R)-4'-phosphopantothenate + L-cysteine + CTP = N-[(R)-4-phosphopantothenoyl]-L-cysteine + CMP + diphosphate + H(+) [RHEA:19397]
Step 4 of 5: pantetheine-phosphate adenylyltransferase (EC 2.7.7.3). Genes: coaD (ASR47_100132, A0A1A7BVM5), kdtB (ASR47_1010135, A0A1A7C477)
  (R)-4'-phosphopantetheine + ATP + H(+) = 3'-dephospho-CoA + diphosphate [RHEA:19801]
Step 5 of 5: dephospho-CoA kinase (EC 2.7.1.24). Genes: coaE (ASR47_1008229, A0A1A7C097)
  3'-dephospho-CoA + ATP = ADP + CoA + H(+) [RHEA:18245]
